Purine and Pyrimidine Biosynthesis in Comamonas granuli NBRC 101663
Subsystem of EMBL GEMs Comamonas granuli NBRC 101663, a genome-scale metabolic model of Comamonas granuli NBRC 101663. It holds 22 reactions and 21 genes.
The model file names no subsystems; reactions are grouped by the subsystem or pathway that their identifiers have in BiGG, VMH, KEGG or MetaCyc, so a group may be only a fragment of its pathway.

- L-Aspartate + Carbamoyl phosphate -> N-Carbamoyl-L-aspartate + H+ + Phosphate in the cytosol. Aspartate carbamoyltransferase (EC 2.1.3.2), encoded by WP_042428852.1.
- (S)-Dihydroorotate + H2O <-> N-Carbamoyl-L-aspartate + H+ in the cytosol. Dihydroorotase (EC 3.5.2.3), encoded by WP_042421754.1 or WP_042428804.1.
- ATP + L-Glutamine + H2O + UTP -> ADP + CTP + L-Glutamate + 2 H+ + Phosphate in the cytosol. CTP synthase (glutamine) (EC 6.3.4.2), encoded by WP_042423426.1.
- (S)-Dihydroorotate + Ubiquinone-8 -> Orotate + Ubiquinol-8 in the cytosol. Dihydoorotic acid dehydrogenase (quinone8), encoded by WP_042422699.1.
- Orotidine 5'-phosphate + Diphosphate <-> Orotate + 5-Phospho-alpha-D-ribose 1-diphosphate in the cytosol. Orotate phosphoribosyltransferase (EC 2.4.2.10), encoded by WP_042421859.1.
- L-Glutamine + H2O + 5-Phospho-alpha-D-ribose 1-diphosphate -> L-Glutamate + Diphosphate + 5-Phospho-beta-D-ribosylamine in the cytosol. Glutamine phosphoribosyldiphosphate amidotransferase (EC 2.4.2.14), encoded by WP_042424121.1.
- ATP + Glycine + 5-Phospho-beta-D-ribosylamine <-> ADP + N1-(5-Phospho-D-ribosyl)glycinamide + H+ + Phosphate in the cytosol. Phosphoribosylglycinamide synthase (EC 6.3.4.13), encoded by WP_042422820.1.
- 10-Formyltetrahydrofolate + N1-(5-Phospho-D-ribosyl)glycinamide <-> N2-Formyl-N1-(5-phospho-D-ribosyl)glycinamide + H+ + 5,6,7,8-Tetrahydrofolate in the cytosol. Phosphoribosylglycinamide formyltransferase (EC 2.1.2.2), encoded by WP_042426108.1.
- ATP + N2-Formyl-N1-(5-phospho-D-ribosyl)glycinamide + L-Glutamine + H2O -> ADP + 2-(Formamido)-N1-(5-phospho-D-ribosyl)acetamidine + L-Glutamate + H+ + Phosphate in the cytosol. Phosphoribosylformylglycinamidine synthase (EC 6.3.5.3), encoded by WP_042422854.1.
- ATP + 2-(Formamido)-N1-(5-phospho-D-ribosyl)acetamidine -> ADP + 5-amino-1-(5-phospho-D-ribosyl)imidazole + 2 H+ + Phosphate in the cytosol. Phosphoribosylaminoimidazole synthase (EC 6.3.3.1), encoded by WP_042426525.1.
- 10-Formyltetrahydrofolate + 5-Amino-1-(5-Phospho-D-ribosyl)imidazole-4-carboxamide <-> 5-Formamido-1-(5-phospho-D-ribosyl)imidazole-4-carboxamide + 5,6,7,8-Tetrahydrofolate in the cytosol. Phosphoribosylaminoimidazolecarboxamide formyltransferase (EC 2.1.2.3), encoded by WP_042428771.1.
- H2O + IMP <-> 5-Formamido-1-(5-phospho-D-ribosyl)imidazole-4-carboxamide in the cytosol. IMP cyclohydrolase (EC 3.5.4.10), encoded by WP_042428771.1.
- (S)-Dihydroorotate + Menaquinone 8 -> Menaquinol 8 + Orotate in the cytosol. Dihydroorotic acid (menaquinone-8), encoded by WP_042422699.1.
- (S)-Dihydroorotate + O2 -> Hydrogen peroxide + Orotate in the cytosol. Dihydoorotic acid dehydrogenase  irreversible (EC 1.3.99.11), encoded by WP_042422699.1.
- H+ + Orotidine 5'-phosphate -> CO2 + UMP in the cytosol. Orotidine-5'-phosphate decarboxylase (EC 4.1.1.23), encoded by WP_042422163.1.
- 5-amino-1-(5-phospho-D-ribosyl)imidazole-4-carboxylate + L-Aspartate + ATP -> (S)-2-[5-Amino-1-(5-phospho-D-ribosyl)imidazole-4-carboxamido]succinate + ADP + H+ + Phosphate in the cytosol. Phosphoribosylaminoimidazolesuccinocarboxamide synthase (EC 6.3.2.6), encoded by WP_042425647.1.
- (S)-2-[5-Amino-1-(5-phospho-D-ribosyl)imidazole-4-carboxamido]succinate <-> 5-Amino-1-(5-Phospho-D-ribosyl)imidazole-4-carboxamide + Fumarate in the cytosol. Adenylosuccinate lyase (EC 4.3.2.2), encoded by WP_042425538.1.
- N6-(1,2-Dicarboxyethyl)-AMP <-> AMP + Fumarate in the cytosol. Adenylsuccinate lyase (EC 4.3.2.2), encoded by WP_042425538.1.
- L-Aspartate + GTP + IMP -> N6-(1,2-Dicarboxyethyl)-AMP + GDP + 2 H+ + Phosphate in the cytosol. Adenylosuccinate synthase (EC 6.3.4.4), encoded by WP_042427812.1.
- GMP + 2 H+ + NADPH -> IMP + NADP+ + Ammonium in the cytosol. GMP reductase (EC 1.7.1.7), encoded by WP_042426809.1.
- H2O + IMP + NAD+ -> H+ + NADH + Xanthosine 5'-phosphate in the cytosol. IMP dehydrogenase (EC 1.1.1.205), encoded by WP_042421057.1 or WP_042423120.1 or WP_042426648.1.
- ATP + L-Glutamine + H2O + Xanthosine 5'-phosphate -> AMP + L-Glutamate + GMP + 2 H+ + Diphosphate in the cytosol. GMP synthase (EC 6.3.5.2), encoded by WP_042423492.1.